One subsystem of AGORA2 Microbacterium gubbeenense DSM 15944, a genome-scale metabolic model of Microbacterium gubbeenense DSM 15944, version 2.01: 3 reactions and 4 genes.
Reactions are grouped by the subsystem they have in other AGORA2 strains.

reaction | equation | compartment | EC | gene rule | PMID
Superoxide Dismutase | 2 proton + 2 superoxide -> Hydrogen peroxide + O2 | cytoplasm | 1.15.1.1 | g.207197.CDS.1359 | -
hydrogen peroxide reductase (thioredoxin) | Hydrogen peroxide + Reduced thioredoxin -> 2 Water + Oxidized thioredoxin | cytoplasm | 1.11.1.7 | g.207197.CDS.2608 | -
Hydrogen-Peroxide:Hydrogen-Peroxide Oxidoreductase Ec:1.11.1.6 | 2 Hydrogen peroxide -> 2 Water + O2 | cytoplasm | 1.11.1.6 | g.207197.CDS.1935 or g.207197.CDS.2479 or g.207197.CDS.2479 or g.207197.CDS.1935 | -

Subsystem: ROS detoxification